Alanine, aspartate and glutamate metabolism in Dickeya dadantii 3937
Subsystem of KBase model GCF_000147055.1, a genome-scale metabolic model of Dickeya dadantii 3937. It holds 12 reactions and 24 genes.
The model file names no subsystems; reactions are grouped by the subsystem or pathway that their identifiers have in BiGG, VMH, KEGG or MetaCyc, so a group may be only a fragment of its pathway.

reaction | equation | compartment | EC | gene rule | PMID
L-Alanine:glyoxylate aminotransferase | L-Alanine + Glyoxalate <-> Pyruvate + Glycine | cytosol | 2.6.1.44 | DDA3937_RS16640 | -
(S)-1-pyrroline-5-carboxylate:NAD+ oxidoreductase | 2 H2O + NAD + 1-Pyrroline-5-carboxylate <-> NADH + L-Glutamate + H+ | cytosol | 1.5.1.12 | DDA3937_RS20115 | -
L-glutamine:D-fructose-6-phosphate isomerase (deaminating) | L-Glutamine + D-fructose-6-phosphate <-> L-Glutamate + D-Glucosamine phosphate | cytosol | 2.6.1.16 | DDA3937_RS21540 | -
4-Aminobutanoate:2-oxoglutarate aminotransferase | 2-Oxoglutarate + GABA <-> L-Glutamate + 4-Oxobutanoate | cytosol | 2.6.1.19 | DDA3937_RS11830 | -
L-Glutamate:ammonia ligase (ADP-forming) | ATP + NH3 + L-Glutamate -> ADP + Phosphate + L-Glutamine + H+ | cytosol | 6.3.1.2 | DDA3937_RS00135 | -
L-Glutamate:NADP+ oxidoreductase (transaminating) | NADP + 2 L-Glutamate <-> NADPH + 2-Oxoglutarate + L-Glutamine + H+ | cytosol | 1.4.1.13 | DDA3937_RS01665 and DDA3937_RS21410 and DDA3937_RS01660 | -
L-Aspartate:2-oxoglutarate aminotransferase | 2-Oxoglutarate + L-Aspartate <-> L-Glutamate + Oxaloacetate | cytosol | 2.6.1.1 | DDA3937_RS08230 and DDA3937_RS14180 and DDA3937_RS12915 and DDA3937_RS07555 and DDA3937_RS00500 and DDA3937_RS14050 and DDA3937_RS01120 and DDA3937_RS02130 | -
L-Asparagine amidohydrolase | H2O + L-Asparagine <-> NH3 + L-Aspartate | cytosol | 3.5.1.1, 3.5.1.38 | DDA3937_RS05385 and DDA3937_RS22395 | -
L-Aspartic acid:oxygen oxidoreductase (deaminating) | H2O + O2 + L-Aspartate -> NH3 + H2O2 + Oxaloacetate | cytosol | 1.4.3.16, 1.4.3.2 | DDA3937_RS15770 | -
L-Citrulline:L-aspartate ligase (AMP-forming) | ATP + L-Aspartate + Citrulline <-> PPi + AMP + 2 H+ + L-Argininosuccinate | cytosol | 6.3.4.5 | DDA3937_RS20890 | -
2-(Nomega-L-arginino)succinate arginine-lyase (fumarate-forming) | L-Argininosuccinate <-> L-Arginine + Fumarate | cytosol | 4.3.2.1 | DDA3937_RS20340 and DDA3937_RS17800 and DDA3937_RS21190 | -
L-Aspartate ammonia-lyase | L-Aspartate <-> NH3 + Fumarate | cytosol | 3.5.1.38, 4.3.1.1 | DDA3937_RS02720 | -

Genes: DDA3937_RS15770, DDA3937_RS20340, DDA3937_RS17800, DDA3937_RS21190, DDA3937_RS16640, DDA3937_RS21540, DDA3937_RS20115, DDA3937_RS11830, DDA3937_RS00135, DDA3937_RS08230, DDA3937_RS14180, DDA3937_RS12915, DDA3937_RS07555, DDA3937_RS00500, DDA3937_RS14050, DDA3937_RS01120, DDA3937_RS02130, DDA3937_RS20890, DDA3937_RS01665, DDA3937_RS21410, DDA3937_RS01660, DDA3937_RS05385, DDA3937_RS22395, DDA3937_RS02720